L-lysine degradation via saccharopine pathway in Flavobacterium hiemivividum

Class: Amino-acid degradation. Proteins placed by automatic annotation (unreviewed entries).

Sub-pathway: glutaryl-CoA from L-lysine
Step 6 of 6: dihydrolipoyllysine-residue succinyltransferase (EC 2.3.1.61). Genes: odhB (E0F98_06965, A0A4R5D1Z6)
  N(6)-[(R)-dihydrolipoyl]-L-lysyl-[protein] + succinyl-CoA = N(6)-[(R)-S(8)-succinyldihydrolipoyl]-L-lysyl-[protein] + CoA [RHEA:15213]
